# Glycolysis / Gluconeogenesis - Janthinobacterium rivuli
KEGG pathway jri00010
Organism: Janthinobacterium rivuli (Prokaryotes > Bacteria > Betaproteobacteria > Janthinobacterium)
Projected from a reference pathway through KEGG orthologs, so not all of it need apply to this organism.
Class: Metabolism > Carbohydrate metabolism

[Glycolysis (Embden-Meyerhof pathway), glucose => pyruvate (module M00001, complete in this genome)]
1. alpha-D-Glucose => alpha-D-Glucose 6-phosphate. ATP + alpha-D-Glucose <=> ADP + alpha-D-Glucose 6-phosphate (R01786, EC 2.7.1.2). Catalysed by glucokinase: P9875_06725, P9875_13120.
2. alpha-D-Glucose 6-phosphate <=> D-Fructose 6-phosphate (R13199, EC 5.3.1.9). Catalysed by glucose-6-phosphate isomerase: pgi (P9875_23545).
3. D-Fructose 6-phosphate => D-Fructose 1,6-bisphosphate. ATP + D-Fructose 6-phosphate <=> ADP + D-Fructose 1,6-bisphosphate (R00756, EC 2.7.1.11). Catalysed by ATP-dependent phosphofructokinase / diphosphate-dependent phosphofructokinase: P9875_27390.
4. D-Fructose 1,6-bisphosphate <=> Glycerone phosphate + D-Glyceraldehyde 3-phosphate (R01068, EC 4.1.2.13). Catalysed by fructose-bisphosphate aldolase, class II: fba (P9875_27270).
5. Glycerone phosphate <=> D-Glyceraldehyde 3-phosphate. D-Glyceraldehyde 3-phosphate <=> Glycerone phosphate (R01015, EC 5.3.1.1). Catalysed by triosephosphate isomerase (TIM): tpiA (P9875_21410).
6. D-Glyceraldehyde 3-phosphate <=> 3-Phospho-D-glyceroyl phosphate. D-Glyceraldehyde 3-phosphate + Orthophosphate + NAD+ <=> 3-Phospho-D-glyceroyl phosphate + NADH + H+ (R01061, EC 1.2.1.12). Catalysed by glyceraldehyde 3-phosphate dehydrogenase (phosphorylating): gap (P9875_06640), gap (P9875_17280).
7. 3-Phospho-D-glyceroyl phosphate <=> 3-Phospho-D-glycerate. ATP + 3-Phospho-D-glycerate <=> ADP + 3-Phospho-D-glyceroyl phosphate (R01512, EC 2.7.2.3). Catalysed by phosphoglycerate kinase: P9875_27280.
8. 3-Phospho-D-glycerate <=> 2-Phospho-D-glycerate. 2-Phospho-D-glycerate <=> 3-Phospho-D-glycerate (R01518, EC 5.4.2.11). Catalysed by 2,3-bisphosphoglycerate-dependent phosphoglycerate mutase: gpmA (P9875_02595); 2,3-bisphosphoglycerate-dependent phosphoglycerate mutase: P9875_05035.
9. 2-Phospho-D-glycerate <=> Phosphoenolpyruvate. 2-Phospho-D-glycerate <=> Phosphoenolpyruvate + H2O (R00658, EC 4.2.1.11). Catalysed by enolase 1/2/3: eno (P9875_23210).
10. Phosphoenolpyruvate => Pyruvate. ATP + Pyruvate <=> ADP + Phosphoenolpyruvate (R00200, EC 2.7.1.40). Catalysed by pyruvate kinase: pyk (P9875_17275), pyk (P9875_27275).

[Gluconeogenesis, oxaloacetate => fructose-6P (module M00003, complete in this genome)]
1. Oxaloacetate => Phosphoenolpyruvate. GTP + Oxaloacetate <=> GDP + Phosphoenolpyruvate + CO2 (R00431, EC 4.1.1.32). Catalysed by phosphoenolpyruvate carboxykinase (GTP): P9875_00275. Alternatively: ITP + Oxaloacetate <=> IDP + Phosphoenolpyruvate + CO2 (R00726, EC 4.1.1.32). Catalysed by phosphoenolpyruvate carboxykinase (GTP): P9875_00275.
2. Phosphoenolpyruvate <=> 2-Phospho-D-glycerate. Reaction R00658 (eno), as in step 9 of module M00001.
3. 2-Phospho-D-glycerate <=> 3-Phospho-D-glycerate. Reaction R01518 (gpmA, P9875_05035), as in step 8 of module M00001.
4. 3-Phospho-D-glycerate <=> 3-Phospho-D-glyceroyl phosphate. Reaction R01512 (P9875_27280), as in step 7 of module M00001.
5. 3-Phospho-D-glyceroyl phosphate <=> D-Glyceraldehyde 3-phosphate. Reaction R01061 (gap), as in step 6 of module M00001.
6. D-Glyceraldehyde 3-phosphate <=> Glycerone phosphate. Reaction R01015 (tpiA), as in step 5 of module M00001.
7. Glycerone phosphate + D-Glyceraldehyde 3-phosphate <=> D-Fructose 1,6-bisphosphate. Reaction R01068 (fba), as in step 4 of module M00001.
8. D-Fructose 1,6-bisphosphate => D-Fructose 6-phosphate. D-Fructose 1,6-bisphosphate + H2O <=> D-Fructose 6-phosphate + Orthophosphate (R00762, EC 3.1.3.11). Catalysed by fructose-1,6-bisphosphatase I: P9875_25045.

[Pyruvate oxidation, pyruvate => acetyl-CoA (module M00307, complete in this genome)]
1. Pyruvate + Thiamin diphosphate => 2-(alpha-Hydroxyethyl)thiamine diphosphate. Pyruvate + Thiamin diphosphate <=> 2-(alpha-Hydroxyethyl)thiamine diphosphate + CO2 (R00014, EC 1.2.4.1). Catalysed by pyruvate dehydrogenase E1 component: aceE (P9875_18785), aceE (P9875_24565).
2. 2-(alpha-Hydroxyethyl)thiamine diphosphate + Enzyme N6-(lipoyl)lysine <=> [Dihydrolipoyllysine-residue acetyltransferase] S-acetyldihydrolipoyllysine + Thiamin diphosphate (R03270, EC 1.2.4.1). Catalysed by pyruvate dehydrogenase E1 component: aceE.
3. [Dihydrolipoyllysine-residue acetyltransferase] S-acetyldihydrolipoyllysine <=> Acetyl-CoA + Enzyme N6-(dihydrolipoyl)lysine. Acetyl-CoA + Enzyme N6-(dihydrolipoyl)lysine <=> CoA + [Dihydrolipoyllysine-residue acetyltransferase] S-acetyldihydrolipoyllysine (R02569, EC 2.3.1.12). Catalysed by pyruvate dehydrogenase E2 component (dihydrolipoyllysine-residue acetyltransferase): aceF (P9875_24560).
  Alternative to steps 1-3: Pyruvate => Acetyl-CoA. Pyruvate + CoA + NAD+ <=> Acetyl-CoA + CO2 + NADH + H+ (R00209, EC 1.2.1.104). Catalysed by pyruvate dehydrogenase E1 component: aceE; dihydrolipoyl dehydrogenase: P9875_00485, lpdA (P9875_22080), lpdA (P9875_24555); pyruvate dehydrogenase E2 component (dihydrolipoyllysine-residue acetyltransferase): aceF.
4. Enzyme N6-(dihydrolipoyl)lysine <=> Enzyme N6-(lipoyl)lysine. Enzyme N6-(dihydrolipoyl)lysine + NAD+ <=> Enzyme N6-(lipoyl)lysine + NADH + H+ (R07618, EC 1.8.1.4). Catalysed by dihydrolipoyl dehydrogenase: P9875_00485, lpdA.

[Further reactions]
  alpha-D-Glucose <=> beta-D-Glucose (R01602, EC 5.1.3.3). Catalysed by aldose 1-epimerase: P9875_01755, P9875_02215, P9875_18845.
  beta-D-Glucose => beta-D-Glucose 6-phosphate. ATP + beta-D-Glucose <=> ADP + beta-D-Glucose 6-phosphate (R01600, EC 2.7.1.2). Catalysed by glucokinase: P9875_06725, P9875_13120.
  alpha-D-Glucose 6-phosphate <=> beta-D-Glucose 6-phosphate (R02739, EC 5.1.3.15, 5.3.1.9). Catalysed by glucose-6-phosphate 1-epimerase: P9875_25730; glucose-6-phosphate isomerase: pgi.
  alpha-D-Glucose 6-phosphate <=> beta-D-Fructose 6-phosphate (R02740, EC 5.3.1.9). Catalysed by glucose-6-phosphate isomerase: pgi.
  D-Fructose 6-phosphate <=> D-Fructose 1,6-bisphosphate. Diphosphate + D-Fructose 6-phosphate <=> Orthophosphate + D-Fructose 1,6-bisphosphate (R00764, EC 2.7.1.90). Catalysed by ATP-dependent phosphofructokinase / diphosphate-dependent phosphofructokinase: P9875_27390.
  Pyruvate <=> Phosphoenolpyruvate. ATP + Pyruvate + H2O <=> AMP + Phosphoenolpyruvate + Orthophosphate (R00199, EC 2.7.9.2). Catalysed by pyruvate, water dikinase: ppsA (P9875_13995).
  Acetate => Acetyl-CoA. ATP + Acetate + CoA <=> AMP + Diphosphate + Acetyl-CoA (R00235, EC 6.2.1.1). Catalysed by acetyl-CoA synthetase: acs (P9875_06850).
  Acetaldehyde <=> Acetate. Acetaldehyde + NAD+ + H2O <=> Acetate + NADH + H+ (R00710, EC 1.2.1.3). Catalysed by aldehyde dehydrogenase (NAD+): P9875_06185.
  Acetaldehyde <=> Acetate. Acetaldehyde + NADP+ + H2O <=> Acetate + NADPH + H+ (R00711, EC 1.2.1.-). Catalysed by aldehyde dehydrogenase: P9875_06010.
  Ethanol <=> Acetaldehyde. Ethanol + NADP+ <=> Acetaldehyde + NADPH + H+ (R00746, EC 1.1.1.2). Catalysed by alcohol dehydrogenase (NADP+): P9875_15130.
  Ethanol <=> Acetaldehyde. Ethanol + NAD+ <=> Acetaldehyde + NADH + H+ (R00754, EC 1.1.1.1). Catalysed by S-(hydroxymethyl)glutathione dehydrogenase / alcohol dehydrogenase: P9875_04180, P9875_05160; alcohol dehydrogenase, propanol-preferring: P9875_16135.
  D-Glucose 1-phosphate <=> alpha-D-Glucose 6-phosphate (R00959, EC 5.4.2.2). Catalysed by phosphoglucomutase: P9875_24680; phosphomannomutase / phosphoglucomutase: P9875_25955.
  Ethanol <=> Acetaldehyde. Ethanol + 2 Ferricytochrome c <=> 2 Ferrocytochrome c + Acetaldehyde + 2 H+ (R05198, EC 1.1.2.8). Catalysed by alcohol dehydrogenase (cytochrome c): P9875_06020.

[Modules complete in this genome]
  Glycolysis, core module involving three-carbon compounds (M00002)
  Gluconeogenesis, oxaloacetate => fructose-6P (M00003)
  Glycolysis (Embden-Meyerhof pathway), glucose => pyruvate (M00001)
  Pyruvate oxidation, pyruvate => acetyl-CoA (M00307)
